Pyruvate fermentation to lactate in Sinorhizobium americanum

Class: Fermentation. Proteins placed by automatic annotation (unreviewed entries).

Sub-pathway: (S)-lactate from pyruvate
Step 1 of 1: L-lactate dehydrogenase (EC 1.1.1.27). Genes: ldh (SAMCFNEI73_Ch1698, A0A1L3LLS3)
  (S)-lactate + NAD(+) = pyruvate + NADH + H(+) [RHEA:23444]
